jasmonic acid biosynthesis

Organism: Fragaria vesca subsp. Vesca
Source: Fvesca_vescaCyc enzyme list, placed on PMN pathways by enzyme name (computationally predicted pathway/genome database)

Identifier: PWY-735
Synonyms: jasmonate biosynthesis
Pathway class: Jasmonate Biosynthesis; Fatty Acid Derivative Biosynthesis
Evidence in the reference record: computational

Summary (from the reference record of this pathway):
Jasmonic acid (JA), its cyclic precursors and derivatives are collectively referred to as jasmonates (JAs). Jasmonates are important intracellular regulators mediating diverse developmental processes, such as seed germination, flower and fruit development, leaf abscission, and senescence [PMID 11607536]. In addition, jasmonates induce plant defense responses against a group of pathogens [PMID 10066616] and mechanical or herbivorous insect-driven wounding [PMID 1594598]. JA biosynthesis starts with the conversion of linolenate to 12-oxo-phytodienoate (OPDA) in the chloroplast, by sequential actions of lipoxygenase (LOX), allene oxide synthase (AOS) and allene oxide cyclase (AOC). OPDA once formed in the chloroplast needs to be transported into the peroxisome where it is reduced by OPDA reductase to give rise to 3-oxo-2(cis-2'-pentenyl)-cyclopentane-1-octanoate (OPC8). OPC8, in its CoA form, is converted to JA by shortening six carbons from the octanoate side chain via three cycles of beta oxidation. The final steps of JA synthesis is catalyzed by three core enzymes of the beta-oxidation cycle, acyl-CoA oxidase (ACX), multifunctional protein containing 2-trans-enoyl-CoA hydratase and 3-hydroxyacyl-CoA dehydrogenase activities, and 3-ketoacyl-CoA thiolase (KAT). JA biosynthesis is regulated at the transcriptional level. Strong correlation of gene expression of the Arabidopsis OPR3 (At2g06050) with 13-LOX (At1g72520, At1g17420), AOC (At3g25780), AOS (At5g42650) and OPCL1 (At1g20510) was reported in [PMID 16963437].

Reactions in order:
1. dioxygen + α-linolenate => 13(S)-HPOTE (EC 1.13.11.12; RXN-1321)
   enzyme: linolenate 13S-lipoxygenase, encoded by FvH4_7g00290, FvH4_7g00380, FvH4_7g00420, FvH4_7g00440, FvH4_3g43530, FvH4_3g43540, FvH4_4g01390, FvH4_4g15250, FvH4_4g24180, FvH4_5g05680, FvH4_5g26250, FvH4_6g34970
2. 13(S)-HPOTE => H2O + (9Z,13S,15Z)-12,13-epoxyoctadeca-9,11,15-trienoate (EC 4.2.1.92; RXN1F-19)
   enzyme: allene oxide synthase, encoded by FvH4_2g40510, FvH4_5g16260, FvH4_2g07410, FvH4_2g07421, FvH4_2g07423
3. (9Z,13S,15Z)-12,13-epoxyoctadeca-9,11,15-trienoate => 12-oxo-cis-10,15-phytodienoate (EC 5.3.99.6; ALLENE-OXIDE-CYCLASE-RXN)
   enzyme: allene oxide cyclase, encoded by FvH4_6g45370, FvH4_4g28021, FvH4_5g31510, FvH4_2g07410
4. H+ + NADPH + 12-oxo-cis-10,15-phytodienoate => NADP+ + 3-oxo-2-(cis-2'-pentenyl)-cyclopentane-1-octanoate (EC 1.3.1.42; 12-OXOPHYTODIENOATE-REDUCTASE-RXN)
   enzyme: 12-oxophytodienoate reductase, encoded by FvH4_5g32630, FvH4_5g32640, FvH4_5g32680, FvH4_5g32690, FvH4_5g32710, FvH4_5g32750, FvH4_1g08451, FvH4_1g08452, FvH4_1g08453, FvH4_1g08454, FvH4_1g08490, FvH4_1g08510
5. 3-oxo-2-(cis-2'-pentenyl)-cyclopentane-1-octanoate + coenzyme A + ATP => 3-oxo-2-(cis-2'-pentenyl)-cyclopentane-1-octanoyl-CoA + AMP + diphosphate (EC 6.2.1; RXN-10695)
   enzyme: 3-oxo-2-(2'-[Z]-pentenyl)cyclopentane-1-octanoate CoA ligase, encoded by FvH4_2g37640, FvH4_7g06560, FvH4_3g30980, FvH4_4g24170, FvH4_5g07750, FvH4_5g23550, FvH4_6g16460
6. 3-oxo-2-(cis-2'-pentenyl)-cyclopentane-1-octanoyl-CoA + dioxygen => 3-oxo-2-(cis-2'-pentenyl)-cyclopentane-1-(E-octa-2-enoyl)-CoA + hydrogen peroxide (EC 1.3.3.6; RXN-10696)
   enzyme: fatty-acyl coenzyme A oxidase, encoded by FvH4_5g19470, FvH4_6g23261
7. 3-oxo-2-(cis-2'-pentenyl)-cyclopentane-1-(E-octa-2-enoyl)-CoA + H2O => 3-oxo-2-(cis-2'-pentenyl)-cyclopentane-1-(3R-hydroxyoctanoyl)-CoA (EC 4.2.1.17; RXN-10697)
   no enzyme is linked to this step in the database
8. NAD+ + 3-oxo-2-(cis-2'-pentenyl)-cyclopentane-1-(3R-hydroxyoctanoyl)-CoA => NADH + H+ + 3-oxo-2-(cis-2'-pentenyl)-cyclopentane-1-(3-oxooctanoyl)-CoA (EC 1.1.1.35; RXN-10698)
   no enzyme is linked to this step in the database
9. 3-oxo-2-(cis-2'-pentenyl)-cyclopentane-1-(3-oxooctanoyl)-CoA + coenzyme A => 3-oxo-2-(cis-2'-pentenyl)-cyclopentane-1-hexanoyl-CoA + acetyl-CoA (EC 2.3.1.16; RXN-10699)
   no enzyme is linked to this step in the database
10. 3-oxo-2-(cis-2'-pentenyl)-cyclopentane-1-hexanoyl-CoA + dioxygen => 3-oxo-2-(cis-2'-pentenyl)-cyclopentane-1-(E-hexa-2-enoyl)-CoA + hydrogen peroxide (EC 1.3.3.6; RXN-10706)
   enzyme: fatty-acyl coenzyme A oxidase, encoded by FvH4_5g19470, FvH4_6g23261
11. 3-oxo-2-(cis-2'-pentenyl)-cyclopentane-1-(E-hexa-2-enoyl)-CoA + H2O => 3-oxo-2-(cis-2'-pentenyl)-cyclopentane-1-(3R-hydroxyhexanoyl)-CoA (EC 4.2.1.17; RXN-10704)
   no enzyme is linked to this step in the database
12. NAD+ + 3-oxo-2-(cis-2'-pentenyl)-cyclopentane-1-(3R-hydroxyhexanoyl)-CoA => NADH + H+ + 3-oxo-2-(cis-2'-pentenyl)-cyclopentane-1-(3-oxohexanoyl)-CoA (EC 1.1.1.35; RXN-10702)
   no enzyme is linked to this step in the database
13. 3-oxo-2-(cis-2'-pentenyl)-cyclopentane-1-(3-oxohexanoyl)-CoA + coenzyme A => 3-oxo-2-(cis-2'-pentenyl)-cyclopentane-1-butanoyl-CoA + acetyl-CoA (EC 2.3.1.16; RXN-10700)
   no enzyme is linked to this step in the database
14. 3-oxo-2-(cis-2'-pentenyl)-cyclopentane-1-butanoyl-CoA + dioxygen => 3-oxo-2-(cis-2'-pentenyl)-cyclopentane-1-(E-buta-2-enoyl)-CoA + hydrogen peroxide (EC 1.3.3.6; RXN-10707)
   no enzyme is linked to this step in the database
15. 3-oxo-2-(cis-2'-pentenyl)-cyclopentane-1-(E-buta-2-enoyl)-CoA + H2O => 3-oxo-2-(cis-2'-pentenyl)-cyclopentane-1-(3R-hydroxybutanoyl)-CoA (EC 4.2.1.17; RXN-10705)
   no enzyme is linked to this step in the database
16. NAD+ + 3-oxo-2-(cis-2'-pentenyl)-cyclopentane-1-(3R-hydroxybutanoyl)-CoA => NADH + H+ + 3-oxo-2-(cis-2'-pentenyl)-cyclopentane-1-(3-oxobutanoyl)-CoA (EC 1.1.1.35; RXN-10703)
   no enzyme is linked to this step in the database
17. 3-oxo-2-(cis-2'-pentenyl)-cyclopentane-1-(3-oxobutanoyl)-CoA + coenzyme A => (+)-7-epi-jasmonoyl-CoA + acetyl-CoA (EC 2.3.1.16; RXN-10701)
   no enzyme is linked to this step in the database
18. (+)-7-epi-jasmonoyl-CoA + H2O => H+ + (+)-7-epi-jasmonate + coenzyme A (EC 3.1.2.20; RXN-10708)
   no enzyme is linked to this step in the database
19. (+)-7-epi-jasmonate <=> (-)-jasmonate (RXN-745; spontaneous)

Genes (41): FvH4_7g00290, FvH4_7g00380, FvH4_7g00420, FvH4_7g00440, FvH4_3g43530, FvH4_3g43540, FvH4_4g01390, FvH4_4g15250, FvH4_4g24180, FvH4_5g05680, FvH4_5g26250, FvH4_6g34970, FvH4_2g40510, FvH4_5g16260, FvH4_2g07410, FvH4_2g07421, FvH4_2g07423, FvH4_6g45370, FvH4_4g28021, FvH4_5g31510, FvH4_5g32630, FvH4_5g32640, FvH4_5g32680, FvH4_5g32690, FvH4_5g32710, FvH4_5g32750, FvH4_1g08451, FvH4_1g08452, FvH4_1g08453, FvH4_1g08454, FvH4_1g08490, FvH4_1g08510, FvH4_2g37640, FvH4_7g06560, FvH4_3g30980, FvH4_4g24170, FvH4_5g07750, FvH4_5g23550, FvH4_6g16460, FvH4_5g19470, FvH4_6g23261
